Folate Metabolism in Serratia symbiotica type strain CWBI 2 3
Subsystem of EMBL GEMs Serratia symbiotica type strain CWBI 2 3, a genome-scale metabolic model of Serratia symbiotica type strain CWBI 2 3. It holds 9 reactions and 9 genes.
The model file names no subsystems; reactions are grouped by the subsystem or pathway that their identifiers have in BiGG, VMH, KEGG or MetaCyc, so a group may be only a fragment of its pathway.

1. Glycolaldehyde dehydrogenase (GCALDD), EC 1.2.1.21
   Glycolaldehyde + H2O + NAD+ -> Glycolate + 2 H+ + NADH  (cytosol)

2. Aminomethyltransferase (FOMETRi), EC 2.1.2.10
   5-Formyltetrahydrofolate + H+ -> H2O + 5,10-Methenyltetrahydrofolate  (cytosol)
   Genes: SYMBAF_RS12710 [WP_040267114_1]

3. Methenyltetrahydrofolate cyclohydrolase (MTHFC), EC 3.5.4.9
   H2O + 5,10-Methenyltetrahydrofolate <-> 10-Formyltetrahydrofolate + H+  (cytosol)
   Genes: folD [WP_040266905_1]

4. Formyltetrahydrofolate deformylase (FTHFD), EC 3.5.1.10
   10-Formyltetrahydrofolate + H2O -> Formate + H+ + 5,6,7,8-Tetrahydrofolate  (cytosol)
   Genes: purU [WP_006708806_1]

5. Glycine Cleavage System (GLYCL), EC 2.1.2.10
   Glycine + NAD+ + 5,6,7,8-Tetrahydrofolate -> CO2 + 5,10-Methylenetetrahydrofolate + NADH + Ammonium  (cytosol)
   Genes: lpdA [WP_040263207_1] and gcvP [WP_040266969_1] and gcvH [WP_040266971_1] and gcvT [WP_040266973_1]

6. Methylenetetrahydrofolate dehydrogenase (NADP) (MTHFD), EC 1.5.1.5
   5,10-Methylenetetrahydrofolate + NADP+ <-> 5,10-Methenyltetrahydrofolate + NADPH  (cytosol)
   Genes: folD [WP_040266905_1]

7. Tetrahydrofolate aminomethyltransferase (THFAT), EC 2.1.2.10
   H2O + 5,10-Methenyltetrahydrofolate -> 5-Formyltetrahydrofolate + H+  (cytosol)
   Genes: glyA [WP_040266554_1]

8. 5,10-methylenetetrahydrofolate reductase (NADH) (MTHFR2), EC 1.5.1.20
   2 H+ + 5,10-Methylenetetrahydrofolate + NADH -> 5-Methyltetrahydrofolate + NAD+  (cytosol)
   Genes: metF [WP_040263977_1]

9. 5,10-methylenetetrahydrofolate reductase (NADH) (MTHFR2_1), EC 1.5.1.20
   H+ + 5,10-Methylenetetrahydrofolate + NADH -> 5-Methyltetrahydrofolate + NAD+  (cytosol)
   Genes: metF [WP_040263977_1]

Genes: SYMBAF_RS12710, purU, lpdA, gcvP, gcvH, gcvT, folD, metF, glyA